Organism: Ehrlichia sennetsu str. Miyayama. Proteins placed by automatic annotation (unreviewed entries).

Sub-pathway: FAD from FMN
Step 1 of 1: FAD synthase (EC 2.7.7.2); riboflavin kinase (EC 2.7.1.26). Genes: ribF (NSE_0040, Q2GF14)
  FMN + ATP + H(+) = FAD + diphosphate [RHEA:17237]
  riboflavin + ATP = FMN + ADP + H(+) [RHEA:14357]

Pathway: FAD biosynthesis (cofactor biosynthesis) in Ehrlichia sennetsu str. Miyayama.
